Organism: Sphaerisporangium siamense. Proteins placed by automatic annotation (unreviewed entries).

Sub-pathway: acetyl-CoA from acetate
Step 1 of 2: acetate kinase (EC 2.7.2.1). Genes: ackA (BJ982_002887, A0A7W7D9L3)
  acetate + ATP = acetyl phosphate + ADP [RHEA:11352]

Pathway: acetyl-CoA biosynthesis (metabolic intermediate biosynthesis) in Sphaerisporangium siamense.
